A KEGG organism pathway
Organism: Bipolaris sorokiniana (Eukaryotes > Fungi > Ascomycetes > Dothideomycetes)
The steps and any description are KEGG's general ones. This genome's genes are matched to them by orthology.

Reaction sequence 1 (genes listed for only part of it):
(1) (6Z,9Z,12Z,15Z,18Z,21Z)-Tetracosahexaenoyl-CoA => (2E,6Z,9Z,12Z,15Z,18Z,21Z)-Tetracosaheptaenoyl-CoA. (6Z,9Z,12Z,15Z,18Z,21Z)-Tetracosahexaenoyl-CoA + Oxygen <=> (2E,6Z,9Z,12Z,15Z,18Z,21Z)-Tetracosaheptaenoyl-CoA + Hydrogen peroxide (R07934, EC 1.3.3.6). Catalysed by acyl-CoA oxidase: COCSADRAFT_357390, COCSADRAFT_40567, COCSADRAFT_223018.
(2) (2E,6Z,9Z,12Z,15Z,18Z,21Z)-Tetracosaheptaenoyl-CoA => (3R,6Z,9Z,12Z,15Z,18Z,21Z)-3-Hydroxytetracosahexaenoyl-CoA. Reaction R07935. No gene is listed for this step.
(3) (3R,6Z,9Z,12Z,15Z,18Z,21Z)-3-Hydroxytetracosahexaenoyl-CoA => (6Z,9Z,12Z,15Z,18Z,21Z)-3-Oxotetracosahexaenoyl-CoA. Reaction R07936. No gene is listed for this step.
(4) (6Z,9Z,12Z,15Z,18Z,21Z)-3-Oxotetracosahexaenoyl-CoA => (4Z,7Z,10Z,13Z,16Z,19Z)-Docosahexaenoyl-CoA. (4Z,7Z,10Z,13Z,16Z,19Z)-Docosahexaenoyl-CoA + Acetyl-CoA <=> CoA + (6Z,9Z,12Z,15Z,18Z,21Z)-3-Oxotetracosahexaenoyl-CoA (R07937, EC 2.3.1.16, 2.3.1.176). Catalysed by acetyl-CoA acyltransferase 1: COCSADRAFT_37728, COCSADRAFT_133237, COCSADRAFT_39866, COCSADRAFT_120981; sterol carrier protein 2: COCSADRAFT_90603, COCSADRAFT_151285.
(5) New starting compound: (6Z,9Z,12Z,15Z,18Z)-Tetracosapentaenoyl-CoA => (2E,6Z,9Z,12Z,15Z,18Z)-Tetracosahexaenoyl-CoA. (6Z,9Z,12Z,15Z,18Z)-Tetracosapentaenoyl-CoA + Oxygen <=> (2E,6Z,9Z,12Z,15Z,18Z)-Tetracosahexaenoyl-CoA + Hydrogen peroxide (R07950, EC 1.3.3.6). Catalysed by acyl-CoA oxidase: COCSADRAFT_357390, COCSADRAFT_40567, COCSADRAFT_223018.
(6) (2E,6Z,9Z,12Z,15Z,18Z)-Tetracosahexaenoyl-CoA => (3R,6Z,9Z,12Z,15Z,18Z)-3-Hydroxytetracosapentaenoyl-CoA. Reaction R07951. No gene is listed for this step.
(7) (3R,6Z,9Z,12Z,15Z,18Z)-3-Hydroxytetracosapentaenoyl-CoA => (6Z,9Z,12Z,15Z,18Z)-3-Oxotetracosapentaenoyl-CoA. Reaction R07952. No gene is listed for this step.
(8) (6Z,9Z,12Z,15Z,18Z)-3-Oxotetracosapentaenoyl-CoA => (4Z,7Z,10Z,13Z,16Z)-Docosapentaenoyl-CoA. (4Z,7Z,10Z,13Z,16Z)-Docosapentaenoyl-CoA + Acetyl-CoA <=> CoA + (6Z,9Z,12Z,15Z,18Z)-3-Oxotetracosapentaenoyl-CoA (R07953, EC 2.3.1.16, 2.3.1.176). Catalysed by acetyl-CoA acyltransferase 1: COCSADRAFT_37728, COCSADRAFT_133237, COCSADRAFT_39866, COCSADRAFT_120981; sterol carrier protein 2: COCSADRAFT_90603, COCSADRAFT_151285.

Further reactions:
- Palmitoyl-CoA => 3-Oxostearoyl-CoA + CO2 + CoA. Malonyl-CoA + Palmitoyl-CoA <=> 3-Oxostearoyl-CoA + CoA + CO2 (R07758, EC 2.3.1.199). Catalysed by fatty acid elongase 3: COCSADRAFT_188084.
- 3-Oxostearoyl-CoA + NADPH + H+ => NADP+ + 3-Hydroxyoctadecanoyl-CoA. 3-Oxostearoyl-CoA + NADPH + H+ <=> 3-Hydroxyoctadecanoyl-CoA + NADP+ (R07759, EC 1.1.1.330). Catalysed by 17beta-estradiol 17-dehydrogenase / very-long-chain 3-oxoacyl-CoA reductase: COCSADRAFT_88402.
- 3-Hydroxyoctadecanoyl-CoA => (2E)-Octadecenoyl-CoA. 3-Hydroxyoctadecanoyl-CoA <=> (2E)-Octadecenoyl-CoA + H2O (R07760, EC 4.2.1.134). Catalysed by very-long-chain (3R)-3-hydroxyacyl-CoA dehydratase: COCSADRAFT_91005, COCSADRAFT_159899.
- NADPH + H+ + (2E)-Octadecenoyl-CoA => Stearoyl-CoA. (2E)-Octadecenoyl-CoA + NADPH + H+ <=> Stearoyl-CoA + NADP+ (R07761, EC 1.3.1.93). Catalysed by very-long-chain enoyl-CoA reductase: COCSADRAFT_104969.
- Stearoyl-CoA => Oleoyl-CoA. Stearoyl-CoA + 2 Ferrocytochrome b5 + Oxygen + 2 H+ <=> Oleoyl-CoA + 2 Ferricytochrome b5 + 2 H2O (R02222, EC 1.14.19.1). Catalysed by stearoyl-CoA desaturase (Delta-9 desaturase): COCSADRAFT_134937, COCSADRAFT_141090.
- Links Oleoyl-CoA and Linoleoyl-CoA. Oleoyl-CoA + 2 Ferrocytochrome b5 + Oxygen + 2 H+ <=> Linoleoyl-CoA + 2 Ferricytochrome b5 + 2 H2O (R11043, EC 1.14.19.6). Catalysed by omega-6 fatty acid desaturase / acyl-lipid omega-6 desaturase (Delta-12 desaturase): COCSADRAFT_255949.
- Links Linoleoyl-CoA and (9Z,12Z,15Z)-Octadecatrienoyl-CoA. Linoleoyl-CoA + 2 Ferrocytochrome b5 + Oxygen + 2 H+ <=> (9Z,12Z,15Z)-Octadecatrienoyl-CoA + 2 Ferricytochrome b5 + 2 H2O (R12205, EC 1.14.19.-). Catalysed by bifunctional Delta-12/omega-3 fatty acid desaturase: COCSADRAFT_263376.
- Palmitoyl-CoA => Palmitoleoyl-CoA. Palmitoyl-CoA + 2 Ferrocytochrome b5 + Oxygen + 2 H+ <=> Palmitoleoyl-CoA + 2 Ferricytochrome b5 + 2 H2O (R12173, EC 1.14.19.1). Catalysed by stearoyl-CoA desaturase (Delta-9 desaturase): COCSADRAFT_134937, COCSADRAFT_141090.

Name of this pathway: Biosynthesis of unsaturated fatty acids - Bipolaris sorokiniana
KEGG pathway bsc01040
Class: Metabolism > Lipid metabolism

Modules complete in this genome:
- Fatty acid elongation in endoplasmic reticulum (M00415)
